Interaction of NuRD complexes with transcription factors

Organism: Mus musculus
Source: Reactome R-MMU-9940951

Inferred computationally, by protein orthology, from the curated human pathway; names of forms and residue numbers follow that pathway's proteins.

References, PMID: 38971208, 35798615

Part of: NuRD complex assembly

Steps (the source gives no order):

Reaction 1: NuRD binds Ikaros family member proteins
Inputs: IKZF1,IKZF2,IKZF3 + NuRD
Outputs: IKZF1,IKZF2,IKZF3:NuRD
Location: nucleoplasm
Where:
  IKZF1,IKZF2,IKZF3 = any of IKZF1, IKZF2, IKZF3
  NuRD = complex of CDK2AP1,CDK2AP2, HDAC1, HDAC2:MTA1, MTA2, MTA3:RBBP4, RBBP7:MBD2, MBD3:GATAD2A, GATAD2B, CHD3, CHD4, CHD5
  CDK2AP1,CDK2AP2 = any of Cdk2ap1, Cdk2ap2
  HDAC1, HDAC2:MTA1, MTA2, MTA3:RBBP4, RBBP7:MBD2, MBD3:GATAD2A, GATAD2B = complex of HDAC1, HDAC2:MTA1, MTA2, MTA3:RBBP4,RBBP7, MBD2,MBD3, SUMO1-GATAD2A, SUMO1-GATAD2B
  HDAC1, HDAC2:MTA1, MTA2, MTA3:RBBP4,RBBP7 = complex of 4 RBBP4,7, 2 HDAC1,HDAC2, 2 MTA1, MTA2, MTA3
  RBBP4,7 = any of Rbbp4, RBBP7
  HDAC1,HDAC2 = any of Hdac1, Hdac2
  MTA1, MTA2, MTA3 = any of Mta1, Mta2, MTA3
  MBD2,MBD3 = any of MBD2, MBD3
  SUMO1-GATAD2A, SUMO1-GATAD2B = any of Gatad2b(1-593) {sumoylated lysine at 33}, Gatad2a(1-633) {sumoylated lysine at 30, sumoylated lysine at 487}
  CHD3, CHD4, CHD5 = any of CHD3, CHD4, CHD5
  IKZF1,IKZF2,IKZF3:NuRD = complex of IKZF1,IKZF2,IKZF3, NuRD
References, PMID: 29278858, 28318487, 10978333, 10204490, 9143685, 22080921, 10970879, 10357820, 9512513, 12620233, 25474253, 26655717, 17681952, 7969165, 8895580, 17646674
Follows, from another pathway: CHD and CDK2AP subunits are recruited to NuRD (in NuRD complex assembly)

Reaction 2: NuRD deacetylates telomeric nucleosomes
Inputs: NR2C2,NR2F2:ZNF827:NuRD:H4K5,H4K8 Ac telomeric chromatin + 2 H2O
Outputs: NR2C2,NR2F2:ZNF827:NuRD:telomeric chromatin + 2 acetate
Location: nucleoplasm
Catalyst: NR2C2,NR2F2:ZNF827:NuRD:H4K5,H4K8 Ac telomeric chromatin, histone deacetylase activity (active unit: HDAC1,HDAC2) (EC 3.5.1.98)
Where:
  NR2C2,NR2F2:ZNF827:NuRD:H4K5,H4K8 Ac telomeric chromatin = complex of Chromatin (H4K5ac, H4K8ac), NuRD, NR2C2,NR2F2, ZNF827 (Zfp827)
  Chromatin (H4K5ac, H4K8ac) = complex of Nucleosome (H4K5ac, H4K8ac), Ghost homologue of dsDNA
  Nucleosome (H4K5ac, H4K8ac) = complex of 2 Histone H3, 2 Histone H2B, 2 H4c11 {N6-acetyl-L-lysine at 6, N6-acetyl-L-lysine at 9}, 2 Histone H2A
  Histone H3 = any of Hist1h3a (H3c1), H3c4 (H3c2)(1-136), H3f3a (H3-3a)
  Histone H2B = any of Homologues of HIST3H2BB, Hist1h2ba (H2bc1), Hist1h2bh (H2bc9), Homologues of HIST1H2BL, Hist2h2bb (H2bc18), Hist1h2bc (H2bc4), Hist2h2be (H2bc21)
  Homologues of HIST3H2BB = any of Hist3h2bb (H2bc26), Hist3h2ba (H2bc27)
  Homologues of HIST1H2BL = any of Hist1h2bf (H2bc7), Hist1h2bb (H2bc3), Hist1h2bk (H2bc12), Hist1h2bp (H2bc22)
  Histone H2A = any of Homologues of H2AFB1, Homologues of HIST1H2AB, Hist1h2ad (H2ac7), H2ac1, Hist2h2aa1, Hist2h2ac (H2ac20), H2afj (H2aj), H2az2, H2afx (H2ax)
  Homologues of H2AFB1 = any of H2ab1, H2ab3, H2ab2
  Homologues of HIST1H2AB = any of Hist1h2ab (H2ac4), Hist1h2ac (H2ac6), Hist1h2ae (H2ac8), Hist1h2ag (H2ac11), Hist1h2ai (H2ac13), Hist1h2an (H2ac22), Hist1h2ao (H2ac23), Hist1h2ap, Hist1h2af (H2ac10), H2ac12, Hist1h2ak (H2ac15)
  NR2C2,NR2F2 = any of NR2C2, NR2F2
  NR2C2,NR2F2:ZNF827:NuRD:telomeric chromatin = complex of NuRD, NR2C2,NR2F2, Chromatin, ZNF827 (Zfp827)
  Chromatin = complex of DNA, Nucleosome
  Nucleosome = complex of 2 Histone H3, 2 Hist1h4a (H4c1), 2 Histone H2B, 2 Histone H2A
References, PMID: 30045876, 26581522, 35790854, 25150861

Reaction 3: PHF6 binds NuRD
Inputs: PHF6 + NuRD
Outputs: PHF6:NuRD
Location: nucleoplasm
Where:
  PHF6:NuRD = complex of PHF6, NuRD
References, PMID: 24554700, 22720776, 25601084, 27633282, 36008597, 37061424, 38813086, 21514168
Follows, from another pathway: CHD and CDK2AP subunits are recruited to NuRD (in NuRD complex assembly)

Reaction 4: GATAD2A NuRD binds ZMYND8:ZNF532:ZNF592:ZNF687
Inputs: ZMYND8:ZNF532:ZNF592:ZNF687 + GATAD2A NuRD
Outputs: ZMYND8:ZNF532:ZNF592:ZNF687:GATAD2A NuRD
Location: nucleoplasm
Where:
  ZMYND8:ZNF532:ZNF592:ZNF687 = complex of ZNF592 (Zfp592), ZNF687 (Zfp687), ZMYND8, ZNF532 (Zfp532)
  GATAD2A NuRD = complex of HDAC1,HDAC2:MTA1,MTA2,MTA3:RBBP4, RBBP7:MBD2,MBD3:GATAD2A, CDK2AP1,CDK2AP2, CHD3, CHD4, CHD5
  HDAC1,HDAC2:MTA1,MTA2,MTA3:RBBP4, RBBP7:MBD2,MBD3:GATAD2A = complex of HDAC1, HDAC2:MTA1, MTA2, MTA3:RBBP4,RBBP7, Gatad2a(1-633) {sumoylated lysine at 30, sumoylated lysine at 487}, MBD2,MBD3
  ZMYND8:ZNF532:ZNF592:ZNF687:GATAD2A NuRD = complex of ZMYND8:ZNF532:ZNF592:ZNF687, GATAD2A NuRD
References, PMID: 21620140, 30134174, 27732854, 23066101, 25593309, 23201125

Members (63): Cdk2ap1, Cdk2ap2, Chd3, Chd4, Chd5, Gatad2a, Gatad2b, H2ab1, H2ab2, H2ab3, H2ac1, H2ac10, H2ac11, H2ac12, H2ac13, H2ac15, H2ac20, H2ac22, H2ac23, H2ac4, H2ac6, H2ac7, H2ac8, H2aj, H2ax, H2az2, H2bc1, H2bc12, H2bc18, H2bc21, H2bc22, H2bc26, H2bc27, H2bc3, H2bc4, H2bc7, H2bc9, H3-3a, H3c1, H3c2, H4c1, Hdac1, Hdac2, Hist1h2ap, Hist2h2aa1, Ikzf1, Ikzf2, Ikzf3, Mbd2, Mbd3, Mta1, Mta2, Mta3, Nr2c2, Nr2f2, Phf6, Rbbp4, Rbbp7, Zfp532, Zfp592, Zfp687, Zfp827, Zmynd8